A KEGG organism pathway
Organism: Borrelia garinii subsp. bavariensis (Prokaryotes > Bacteria > Spirochaetota > Borreliella)
Genes are placed on KEGG's reference pathway by orthology. The organism may not use every step.

## Reaction sequence 1
Step 1: Glycerone phosphate <=> D-Glyceraldehyde 3-phosphate. D-Glyceraldehyde 3-phosphate <=> Glycerone phosphate (R01015, EC 5.3.1.1). Catalysed by triosephosphate isomerase (TIM): BG0054.
Step 2: D-Glyceraldehyde 3-phosphate <=> 3-Phospho-D-glyceroyl phosphate. D-Glyceraldehyde 3-phosphate + Orthophosphate + NAD+ <=> 3-Phospho-D-glyceroyl phosphate + NADH + H+ (R01061, EC 1.2.1.12). Catalysed by glyceraldehyde 3-phosphate dehydrogenase (phosphorylating): gap (BG0056).
Step 3: 3-Phospho-D-glyceroyl phosphate <=> 3-Phospho-D-glycerate. ATP + 3-Phospho-D-glycerate <=> ADP + 3-Phospho-D-glyceroyl phosphate (R01512, EC 2.7.2.3). Catalysed by phosphoglycerate kinase: pgk (BG0055).
Step 4: 3-Phospho-D-glycerate <=> 2-Phospho-D-glycerate. 2-Phospho-D-glycerate <=> 3-Phospho-D-glycerate (R01518, EC 5.4.2.11). Catalysed by 2,3-bisphosphoglycerate-dependent phosphoglycerate mutase: gpmA (BG0681).
Step 5: 2-Phospho-D-glycerate <=> Phosphoenolpyruvate. 2-Phospho-D-glycerate <=> Phosphoenolpyruvate + H2O (R00658, EC 4.2.1.11). Catalysed by enolase 1/2/3: eno (BG0338).
Step 6: Phosphoenolpyruvate => Pyruvate. ATP + Pyruvate <=> ADP + Phosphoenolpyruvate (R00200, EC 2.7.1.40). Catalysed by pyruvate kinase: pyk (BG0349).

## Reaction sequence 2 (genes listed for only part of it)
Step 1: alpha-D-Glucose => alpha-D-Glucose 6-phosphate. Reaction R01786 or R02189 or R09085. No gene is listed for this step.
Step 2: alpha-D-Glucose 6-phosphate <=> D-Fructose 6-phosphate (R13199, EC 5.3.1.9). Catalysed by glucose-6-phosphate isomerase: pgi (BG0752).
Step 3: D-Fructose 6-phosphate => D-Fructose 1,6-bisphosphate. ATP + D-Fructose 6-phosphate <=> ADP + D-Fructose 1,6-bisphosphate (R00756, EC 2.7.1.11). Catalysed by 6-phosphofructokinase 1: pfk (BG0749).
Step 4: D-Fructose 1,6-bisphosphate <=> Glycerone phosphate + D-Glyceraldehyde 3-phosphate (R01068, EC 4.1.2.13). Catalysed by fructose-bisphosphate aldolase, class II: fba (BG0453).
Step 5: Glycerone phosphate <=> D-Glyceraldehyde 3-phosphate. Reaction R01015 (BG0054), as in step 1 of reaction sequence 1.
Step 6: D-Glyceraldehyde 3-phosphate <=> 3-Phospho-D-glyceroyl phosphate. Reaction R01061 (gap), as in step 2 of reaction sequence 1.
Step 7: 3-Phospho-D-glyceroyl phosphate <=> 3-Phospho-D-glycerate. Reaction R01512 (pgk), as in step 3 of reaction sequence 1.
Step 8: 3-Phospho-D-glycerate <=> 2-Phospho-D-glycerate. Reaction R01518 (gpmA), as in step 4 of reaction sequence 1.
Step 9: 2-Phospho-D-glycerate <=> Phosphoenolpyruvate. Reaction R00658 (eno), as in step 5 of reaction sequence 1.
Step 10: Phosphoenolpyruvate => Pyruvate. Reaction R00200 (pyk), as in step 6 of reaction sequence 1.

## Further reactions
* alpha-D-Glucose 6-phosphate <=> beta-D-Glucose 6-phosphate (R02739, EC 5.3.1.9). Catalysed by glucose-6-phosphate isomerase: pgi.
* alpha-D-Glucose 6-phosphate <=> beta-D-Fructose 6-phosphate (R02740, EC 5.3.1.9). Catalysed by glucose-6-phosphate isomerase: pgi.
* D-Fructose 6-phosphate <=> D-Fructose 1,6-bisphosphate. Diphosphate + D-Fructose 6-phosphate <=> Orthophosphate + D-Fructose 1,6-bisphosphate (R00764, EC 2.7.1.90). Catalysed by diphosphate-dependent phosphofructokinase: pfpB (BG0020).
* (S)-Lactate <=> Pyruvate. (S)-Lactate + NAD+ <=> Pyruvate + NADH + H+ (R00703, EC 1.1.1.27). Catalysed by L-lactate dehydrogenase: ldh (BG0088).
* D-Glucose 1-phosphate <=> alpha-D-Glucose 6-phosphate (R00959, EC 5.4.2.2). Catalysed by phosphoglucomutase: femD (BG0004).
* D-Glucose => alpha-D-Glucose 6-phosphate. Protein N(pi)-phospho-L-histidine + D-Glucose <=> Protein histidine + alpha-D-Glucose 6-phosphate (R02738, EC 2.7.1.199). Catalysed by sugar PTS system EIIA component: crr (BG0569); glucose PTS system EIIB component: ptsG (BG0668); maltose/glucose PTS system EIICB component: malX (BG0117), ptsG (BG0668), malX (BGB26).
* Salicin => Salicin 6-phosphate. Protein N(pi)-phospho-L-histidine + Salicin <=> Protein histidine + Salicin 6-phosphate (R04394, EC 2.7.1.-). Catalysed by sugar PTS system EIIA component: crr.
* Arbutin => Arbutin 6-phosphate. Protein N(pi)-phospho-L-histidine + Arbutin <=> Protein histidine + Arbutin 6-phosphate (R05132, EC 2.7.1.-). Catalysed by sugar PTS system EIIA component: crr.

## Compounds on the reference map, across all species
Pyruvate; Acetyl-CoA; D-Glucose; Acetate; Oxaloacetate; Thiamin diphosphate; Phosphoenolpyruvate; Acetaldehyde; D-Fructose 6-phosphate; D-Glucose 1-phosphate; Glycerone phosphate; D-Glyceraldehyde 3-phosphate; (S)-Lactate; 3-Phospho-D-glycerate; beta-D-Glucose; 3-Phospho-D-glyceroyl phosphate; alpha-D-Glucose; D-Fructose 1,6-bisphosphate; Ethanol; 2-Phospho-D-glycerate; alpha-D-Glucose 6-phosphate; 2,3-Bisphospho-D-glycerate; beta-D-Glucose 6-phosphate; Salicin; 2-(alpha-Hydroxyethyl)thiamine diphosphate; Arbutin; Arbutin 6-phosphate; Salicin 6-phosphate; Enzyme N6-(lipoyl)lysine; Enzyme N6-(dihydrolipoyl)lysine; [Dihydrolipoyllysine-residue acetyltransferase] S-acetyldihydrolipoyllysine

The pathway described above: Glycolysis / Gluconeogenesis - Borrelia garinii subsp. bavariensis
KEGG pathway bga00010
Class: Metabolism > Carbohydrate metabolism

Glycolysis is the process of converting glucose into pyruvate and generating small amounts of ATP (energy) and NADH (reducing power). It is a central pathway that produces important precursor metabolites: six-carbon compounds of glucose-6P and fructose-6P and three-carbon compounds of glycerone-P, glyceraldehyde-3P, glycerate-3P, phosphoenolpyruvate, and pyruvate. Acetyl-CoA, another important precursor metabolite, is produced by oxidative decarboxylation of pyruvate. When the enzyme genes of this pathway are examined in completely sequenced genomes, the reaction steps of three-carbon compounds from glycerone-P to pyruvate form a conserved core module, which is found in almost all organisms and which sometimes contains operon structures in bacterial genomes. Gluconeogenesis is a synthesis pathway of glucose from noncarbohydrate precursors. It is essentially a reversal of glycolysis with minor variations of alternative paths.

## Modules complete in this genome
* Glycolysis, core module involving three-carbon compounds (M00002)

## Related pathways
* Pentose phosphate pathway; Starch and sucrose metabolism; Pyruvate metabolism; Propanoate metabolism; Carbon fixation by Calvin cycle
